MapMan bin: "misc > gluco-, galacto- and mannosidases > alpha-galactosidase;misc
Species: Chlamydomonas reinhardtii
Database: MapMan bin assignment (MapMan 3, JGI v5.5)
Parent bin: "misc > gluco-, galacto- and mannosidases"
Child terms with annotated genes: "misc > gluco-, galacto- and mannosidases > alpha-galactosidase;misc > gluco-, galacto- and mannosidases" (1); "misc > gluco-, galacto- and mannosidases > alpha-galactosidase;misc > gluco-, galacto- and mannosidases;major CHO metabolism (1)

"misc > gluco-, galacto- and mannosidases > alpha-galactosidase;misc > gluco-, galacto- and mannosidases" (1):
- CHLRE_03g194700v5 (uncharacterized protein)

"misc > gluco-, galacto- and mannosidases > alpha-galactosidase;misc > gluco-, galacto- and mannosidases;major CHO metabolism (1):
CHLRE_03g190500v5
